Lipid IV(A) biosynthesis in Paraburkholderia lacunae

Class: Glycolipid biosynthesis. Proteins placed by automatic annotation (unreviewed entries).

Sub-pathway: lipid IV(A) from (3R)-3-hydroxytetradecanoyl-[acyl-carrier-protein] and UDP-N-acetyl-alpha-D-glucosamine
Step 1 of 6: acyl-[acyl-carrier-protein]--UDP-N-acetylglucosamine O-acyltransferase (EC 2.3.1.129). Genes: lpxA (DLM46_13110, A0A370NA75)
  a (3R)-hydroxyacyl-[ACP] + UDP-N-acetyl-alpha-D-glucosamine = a UDP-3-O-[(3R)-3-hydroxyacyl]-N-acetyl-alpha-D-glucosamine + holo-[ACP] [RHEA:67812]
Step 2 of 6: UDP-3-O-acyl-N-acetylglucosamine deacetylase (EC 3.5.1.108). Genes: lpxC (DLM46_02710, A0A370NGT9)
  a UDP-3-O-[(3R)-3-hydroxyacyl]-N-acetyl-alpha-D-glucosamine + H2O = a UDP-3-O-[(3R)-3-hydroxyacyl]-alpha-D-glucosamine + acetate [RHEA:67816]
Step 4 of 6: UDP-2,3-diacylglucosamine diphosphatase (EC 3.6.1.54). Genes: lpxH (DLM46_30630, A0A370N022)
  UDP-2-N,3-O-bis[(3R)-3-hydroxytetradecanoyl]-alpha-D-glucosamine + H2O = 2-N,3-O-bis[(3R)-3-hydroxytetradecanoyl]-alpha-D-glucosaminyl 1-phosphate + UMP + 2 H(+) [RHEA:25213]
Step 6 of 6: tetraacyldisaccharide 4'-kinase (EC 2.7.1.130). Genes: lpxK (DLM46_01155, A0A370NG02)
  a lipid A disaccharide + ATP = a lipid IVA + ADP + H(+) [RHEA:67840]
